EMBL GEMs Bacillus lonarensis 25nlg: Glycerophospholipid metabolism
Organism: Bacillus lonarensis 25nlg
72 reactions and 8 genes.
The model file names no subsystems; reactions are grouped by the subsystem or pathway that their identifiers have in BiGG, VMH, KEGG or MetaCyc, so a group may be only a fragment of its pathway.

1. 2-acyl-glycerophospho-ethanolamine acyltransferase (n-C14:1) (2AGPEAT141)
   2-Acyl-sn-glycero-3-phosphoethanolamine (n-C14:1) + ATP + Tetradecenoate (n-C14:1) => AMP + Phosphatidylethanolamine (ditetradec-7-enoyl, n-C14:1) + Diphosphate  (cytosol)

2. Acyl-(acyl carrier protein):phosphate acyltransferase (C12:0) (ACPPAT120)
   Dodecanoyl-ACP (n-C12:0ACP) + H+ + Phosphate => Acyl carrier protein + Dodecanoly-phosphate (n-C12:0)  (cytosol)
   Genes: WP_090776068.1

3. Acyl-phosphate:glycerol-3-phosphate acyltransferase (C12:0) (APG3PAT120)
   Dodecanoly-phosphate (n-C12:0) + Glycerol 3-phosphate => 1-dodecanoyl-sn-glycerol 3-phosphate + H+ + Phosphate  (cytosol)
   Genes: WP_090775568.1

4. 1-tetradecanoyl-sn-glycerol 3-phosphate O-acyltransferase (n-C12:0) (AGPAT120), EC 2.3.1.51
   1-dodecanoyl-sn-glycerol 3-phosphate + Dodecanoyl-ACP (n-C12:0ACP) => Acyl carrier protein + 1,2-didodecanoyl-sn-glycerol 3-phosphate  (cytosol)

5. Phosphatidate phosphatase (n-C12:0) (PAPA120)
   H2O + 1,2-didodecanoyl-sn-glycerol 3-phosphate => 1,2-Diacyl-sn-glycerol (didodecanoyl, n-C12:0) + Phosphate  (cytosol)

6. Diacylglycerol kinase (n-C12:0) (DAGK120)
   1,2-Diacyl-sn-glycerol (didodecanoyl, n-C12:0) + ATP => ADP + H+ + 1,2-didodecanoyl-sn-glycerol 3-phosphate  (cytosol)

7. Acyl-(acyl carrier protein):phosphate acyltransferase (C14:0) (ACPPAT140)
   H+ + Myristoyl-ACP (n-C14:0ACP) + Phosphate => Acyl carrier protein + Tetradecanoyl-phosphate (n-C14:0)  (cytosol)
   Genes: WP_090776068.1

8. Acyl-phosphate:glycerol-3-phosphate acyltransferase (C14:0) (APG3PAT140)
   Glycerol 3-phosphate + Tetradecanoyl-phosphate (n-C14:0) => 1-tetradecanoyl-sn-glycerol 3-phosphate + H+ + Phosphate  (cytosol)
   Genes: WP_090775568.1

9. 1-tetradecanoyl-sn-glycerol 3-phosphate O-acyltransferase (n-C14:0) (AGPAT140), EC 2.3.1.51
   1-tetradecanoyl-sn-glycerol 3-phosphate + Myristoyl-ACP (n-C14:0ACP) => Acyl carrier protein + 1,2-ditetradecanoyl-sn-glycerol 3-phosphate  (cytosol)

10. CDP-diacylglycerol synthetase (n-C14:0) (DASYN140), EC 2.7.7.41
   CTP + H+ + 1,2-ditetradecanoyl-sn-glycerol 3-phosphate => CDP-1,2-ditetradecanoylglycerol + Diphosphate  (cytosol)
   Genes: WP_090774497.1

11. Phosphatidylserine syntase (n-C14:0) (PSSA140)
   CDP-1,2-ditetradecanoylglycerol + L-Serine => CMP + H+ + Phosphatidylserine (ditetradecanoyl, n-C14:0)  (cytosol)
   Genes: WP_090775631.1

12. Phosphatidylserine decarboxylase (n-C14:0) (PSD140)
   H+ + Phosphatidylserine (ditetradecanoyl, n-C14:0) => CO2 + Phosphatidylethanolamine (ditetradecanoyl, n-C14:0)  (cytosol)

13. Acyl-(acyl carrier protein):phosphate acyltransferase (C16:0) (ACPPAT160)
   H+ + Palmitoyl-ACP (n-C16:0ACP) + Phosphate => Acyl carrier protein + Hexadecanoyl-phosphate (n-C16:0)  (cytosol)
   Genes: WP_090776068.1

14. Acyl-phosphate:glycerol-3-phosphate acyltransferase (C16:0) (APG3PAT160)
   Glycerol 3-phosphate + Hexadecanoyl-phosphate (n-C16:0) => 1-hexadecanoyl-sn-glycerol 3-phosphate + H+ + Phosphate  (cytosol)
   Genes: WP_090775568.1

15. 1-hexadecanoyl-sn-glycerol 3-phosphate O-acyltransferase (n-C16:0) (AGPAT160), EC 2.3.1.51
   1-hexadecanoyl-sn-glycerol 3-phosphate + Palmitoyl-ACP (n-C16:0ACP) => Acyl carrier protein + 1,2-dihexadecanoyl-sn-glycerol 3-phosphate  (cytosol)
   Genes: WP_090775564.1

16. CDP-diacylglycerol synthetase (n-C16:0) (DASYN160), EC 2.7.7.41
   CTP + H+ + 1,2-dihexadecanoyl-sn-glycerol 3-phosphate => CDP-1,2-dihexadecanoylglycerol + Diphosphate  (cytosol)
   Genes: WP_090774497.1

17. Phosphatidylserine syntase (n-C16:0) (PSSA160), EC 2.7.8.8
   CDP-1,2-dihexadecanoylglycerol + L-Serine => CMP + H+ + Phosphatidylserine (dihexadecanoyl, n-C16:0)  (cytosol)
   Genes: WP_090775631.1

18. Phosphatidylserine decarboxylase (n-C16:0) (PSD160), EC 4.1.1.65
   H+ + Phosphatidylserine (dihexadecanoyl, n-C16:0) => CO2 + Phosphatidylethanolamine (dihexadecanoyl, n-C16:0)  (cytosol)

19. Acyl-(acyl carrier protein):phosphate acyltransferase (C16:1) (ACPPAT161)
   H+ + Cis-hexadec-9-enoyl-[acyl-carrier protein] (n-C16:1) + Phosphate => Acyl carrier protein + Hexadecanoyl-phosphate (n-C16:1)  (cytosol)
   Genes: WP_090776068.1

20. Acyl-phosphate:glycerol-3-phosphate acyltransferase (C16:1) (APG3PAT161)
   Glycerol 3-phosphate + Hexadecanoyl-phosphate (n-C16:1) => 1-hexadec-9-enoyl-sn-glycerol 3-phosphate + H+ + Phosphate  (cytosol)
   Genes: WP_090775568.1

21. 1-hexadec-7-enoyl-sn-glycerol 3-phosphate O-acyltransferase (n-C16:1) (AGPAT161), EC 2.3.1.51
   1-hexadec-9-enoyl-sn-glycerol 3-phosphate + Cis-hexadec-9-enoyl-[acyl-carrier protein] (n-C16:1) => Acyl carrier protein + 1,2-dihexadec-9-enoyl-sn-glycerol 3-phosphate  (cytosol)
   Genes: WP_090775564.1

22. CDP-diacylglycerol synthetase (n-C16:1) (DASYN161), EC 2.7.7.41
   CTP + H+ + 1,2-dihexadec-9-enoyl-sn-glycerol 3-phosphate => CDP-1,2-dihexadec-9-enoylglycerol + Diphosphate  (cytosol)
   Genes: WP_090774497.1

23. Phosphatidylglycerol synthase (n-C16:1) (PGSA161), EC 2.7.8.5
   CDP-1,2-dihexadec-9-enoylglycerol + Glycerol 3-phosphate => CMP + H+ + Phosphatidylglycerophosphate (dihexadec-9-enoyl, n-C16:1)  (cytosol)

24. Phosphatidylserine syntase (n-C16:1) (PSSA161), EC 2.7.8.8
   CDP-1,2-dihexadec-9-enoylglycerol + L-Serine => CMP + H+ + Phosphatidylserine (dihexadec-9-enoyl, n-C16:1)  (cytosol)
   Genes: WP_090775631.1

25. Phosphatidylserine decarboxylase (n-C16:1) (PSD161), EC 4.1.1.65
   H+ + Phosphatidylserine (dihexadec-9-enoyl, n-C16:1) => CO2 + Phosphatidylethanolamine (dihexadec-9enoyl, n-C16:1)  (cytosol)

26. Acyl-(acyl carrier protein):phosphate acyltransferase (C18:0) (ACPPAT180)
   H+ + Octadecanoyl-ACP (n-C18:0ACP) + Phosphate => Acyl carrier protein + Octadecanoyl-phosphate (n-C18:0)  (cytosol)
   Genes: WP_090776068.1

27. Acyl-phosphate:glycerol-3-phosphate acyltransferase (C18:0) (APG3PAT180)
   Glycerol 3-phosphate + Octadecanoyl-phosphate (n-C18:0) => 1-octadecanoyl-sn-glycerol 3-phosphate + H+ + Phosphate  (cytosol)
   Genes: WP_090775568.1

28. 1-octadecanoyl-sn-glycerol 3-phosphate O-acyltransferase (n-C18:0) (AGPAT180), EC 2.3.1.51
   1-octadecanoyl-sn-glycerol 3-phosphate + Octadecanoyl-ACP (n-C18:0ACP) => Acyl carrier protein + 1,2-dioctadecanoyl-sn-glycerol 3-phosphate  (cytosol)
   Genes: WP_090775564.1

29. CDP-diacylglycerol synthetase (n-C18:0) (DASYN180), EC 2.7.7.41
   CTP + H+ + 1,2-dioctadecanoyl-sn-glycerol 3-phosphate => CDP-1,2-dioctadecanoylglycerol + Diphosphate  (cytosol)
   Genes: WP_090774497.1

30. Phosphatidylserine syntase (n-C18:0) (PSSA180), EC 2.7.8.8
   CDP-1,2-dioctadecanoylglycerol + L-Serine => CMP + H+ + Phosphatidylserine (dioctadecanoyl, n-C18:0)  (cytosol)
   Genes: WP_090775631.1

31. Phosphatidylserine decarboxylase (n-C18:0) (PSD180), EC 4.1.1.65
   H+ + Phosphatidylserine (dioctadecanoyl, n-C18:0) => CO2 + Phosphatidylethanolamine (dioctadecanoyl, n-C18:0)  (cytosol)

32. Acyl-(acyl carrier protein):phosphate acyltransferase (C18:1) (ACPPAT181)
   H+ + Cis-octadec-11-enoyl-[acyl-carrier protein] (n-C18:1) + Phosphate => Acyl carrier protein + Octadecanoyl-phosphate (n-C18:1)  (cytosol)
   Genes: WP_090776068.1

33. Acyl-phosphate:glycerol-3-phosphate acyltransferase (C18:1) (APG3PAT181)
   Glycerol 3-phosphate + Octadecanoyl-phosphate (n-C18:1) => 1-octadec-11-enoyl-sn-glycerol 3-phosphate + H+ + Phosphate  (cytosol)
   Genes: WP_090775568.1

34. 1-octadec-7-enoyl-sn-glycerol 3-phosphate O-acyltransferase (n-C18:1) (AGPAT181), EC 2.3.1.51
   1-octadec-11-enoyl-sn-glycerol 3-phosphate + Cis-octadec-11-enoyl-[acyl-carrier protein] (n-C18:1) => Acyl carrier protein + 1,2-dioctadec-11-enoyl-sn-glycerol 3-phosphate  (cytosol)
   Genes: WP_090775564.1

35. CDP-diacylglycerol synthetase (n-C18:1) (DASYN181), EC 2.7.7.41
   CTP + H+ + 1,2-dioctadec-11-enoyl-sn-glycerol 3-phosphate => CDP-1,2-dioctadec-11-enoylglycerol + Diphosphate  (cytosol)
   Genes: WP_090774497.1

36. Phosphatidylserine syntase (n-C18:1) (PSSA181), EC 2.7.8.8
   CDP-1,2-dioctadec-11-enoylglycerol + L-Serine => CMP + H+ + Phosphatidylserine (dioctadec-11-enoyl, n-C18:1)  (cytosol)
   Genes: WP_090775631.1

37. Phosphatidylserine decarboxylase (n-C18:1) (PSD181), EC 4.1.1.65
   H+ + Phosphatidylserine (dioctadec-11-enoyl, n-C18:1) => CO2 + Phosphatidylethanolamine (dioctadec-11-enoyl, n-C18:1)  (cytosol)

38. Lysophospholipase L2 (2-acylglycerophosphotidate, n-C12:0) (LPLIPAL2A120), EC 3.1.1.5
   2-dodecanoyl-sn-glycerol 3-phosphate + H2O => Dodecanoate (n-C12:0) + Glycerol 3-phosphate + 2 H+  (cytosol)

39. 2-acyl-glycerophospho-ethanolamine acyltransferase (n-C12:0) (2AGPEAT120)
   2-Acyl-sn-glycero-3-phosphoethanolamine (n-C12:0) + ATP + Dodecanoate (n-C12:0) => AMP + Phosphatidylethanolamine (didodecanoyl, n-C12:0) + Diphosphate  (cytosol)

40. Glycerol-3-phosphate acyltransferase (C14:0) (G3PAT140), EC 2.3.1.15
   Glycerol 3-phosphate + Myristoyl-ACP (n-C14:0ACP) => 1-tetradecanoyl-sn-glycerol 3-phosphate + Acyl carrier protein  (cytosol)
   Genes: WP_090776068.1

41. Glycerol-3-phosphate acyltransferase (C16:0) (G3PAT160), EC 2.3.1.15
   Glycerol 3-phosphate + Palmitoyl-ACP (n-C16:0ACP) => 1-hexadecanoyl-sn-glycerol 3-phosphate + Acyl carrier protein  (cytosol)
   Genes: WP_090776068.1

42. Glycerol-3-phosphate acyltransferase (C16:1) (G3PAT161), EC 2.3.1.15
   Glycerol 3-phosphate + Cis-hexadec-9-enoyl-[acyl-carrier protein] (n-C16:1) => 1-hexadec-9-enoyl-sn-glycerol 3-phosphate + Acyl carrier protein  (cytosol)
   Genes: WP_090776068.1

43. Glycerol-3-phosphate acyltransferase (C18:0) (G3PAT180), EC 2.3.1.15
   Glycerol 3-phosphate + Octadecanoyl-ACP (n-C18:0ACP) => 1-octadecanoyl-sn-glycerol 3-phosphate + Acyl carrier protein  (cytosol)
   Genes: WP_090776068.1

44. Glycerol-3-phosphate acyltransferase (C18:1) (G3PAT181), EC 2.3.1.15
   Glycerol 3-phosphate + Cis-octadec-11-enoyl-[acyl-carrier protein] (n-C18:1) => 1-octadec-11-enoyl-sn-glycerol 3-phosphate + Acyl carrier protein  (cytosol)
   Genes: WP_090776068.1

45. Glycerol-3-phosphate dehydrogenase (NAD) (G3PD1), EC 1.1.1.94
   Glycerol 3-phosphate + NAD+ <=> Dihydroxyacetone phosphate + H+ + NADH  (cytosol)
   Genes: WP_090775569.1

46. Glycerol 3 phosphate dehydrogenase  menaquinone 7 (G3PD4)
   Glycerol 3-phosphate + Menaquinone 7 => Dihydroxyacetone phosphate + Menaquinol 7  (cytosol)
   Genes: WP_090774848.1

47. Lysophospholipase L2 (2-acylglycerophosphotidate, n-C14:0) (LPLIPAL2A140), EC 3.1.1.5
   2-tetradecanoyl-sn-glycerol 3-phosphate + H2O => Glycerol 3-phosphate + 2 H+ + Tetradecanoate (n-C14:0)  (cytosol)

48. Lysophospholipase L2 (2-acylglycerophosphotidate, n-C16:0) (LPLIPAL2A160), EC 3.1.1.5
   2-hexadecanoyl-sn-glycerol 3-phosphate + H2O => Glycerol 3-phosphate + 2 H+ + Hexadecanoate (n-C16:0)  (cytosol)

49. Lysophospholipase L2 (2-acylglycerophosphotidate, n-C18:0) (LPLIPAL2A180), EC 3.1.1.5
   2-octadecanoyl-sn-glycerol 3-phosphate + H2O => Glycerol 3-phosphate + 2 H+ + Octadecanoate (n-C18:0)  (cytosol)

50. Lysophospholipase L2 (2-acylglycerophosphotidate, n-C18:1) (LPLIPAL2A181)
   2-octadec-11-enoyl-sn-glycerol 3-phosphate + H2O => Glycerol 3-phosphate + 2 H+ + Octadecenoate (n-C18:1)  (cytosol)

51. Lysophospholipase L2 (2-acylglycerophosphoethanolamine, n-C14:0) (LPLIPAL2E140)
   2-Acyl-sn-glycero-3-phosphoethanolamine (n-C14:0) + H2O => Sn-Glycero-3-phosphoethanolamine + H+ + Tetradecanoate (n-C14:0)  (cytosol)

52. Glycerophosphodiester phosphodiesterase (Glycerophosphoethanolamine) (GPDDA2), EC 3.1.4.46
   Sn-Glycero-3-phosphoethanolamine + H2O => Ethanolamine + Glycerol 3-phosphate + H+  (cytosol)
   Genes: WP_090775745.1

53. Lysophospholipase L2 (2-acylglycerophosphoethanolamine, n-C16:1) (LPLIPAL2E161)
   2-Acyl-sn-glycero-3-phosphoethanolamine (n-C16:1) + H2O => Sn-Glycero-3-phosphoethanolamine + H+ + Hexadecenoate (n-C16:1)  (cytosol)

54. Lysophospholipase L2 (2-acylglycerophosphoethanolamine, n-C18:0) (LPLIPAL2E180), EC 3.1.1.5
   2-Acyl-sn-glycero-3-phosphoethanolamine (n-C18:0) + H2O => Sn-Glycero-3-phosphoethanolamine + H+ + Octadecanoate (n-C18:0)  (cytosol)

55. Lysophospholipase L2 (2-acylglycerophosphoethanolamine, n-C18:1) (LPLIPAL2E181)
   2-Acyl-sn-glycero-3-phosphoethanolamine (n-C18:1) + H2O => Sn-Glycero-3-phosphoethanolamine + H+ + Octadecenoate (n-C18:1)  (cytosol)

56. Lysophospholipase L2 (2-acylglycerophosphoglycerol, n-C16:1) (LPLIPAL2G161)
   2-Acyl-sn-glycero-3-phosphoglycerol (n-C16:1) + H2O => Glycerophosphoglycerol + H+ + Hexadecenoate (n-C16:1)  (cytosol)

57. Glycerophosphodiester phosphodiesterase (Glycerophosphoglycerol) (GPDDA4), EC 3.1.4.46
   Glycerophosphoglycerol + H2O => Glycerol + Glycerol 3-phosphate + H+  (cytosol)
   Genes: WP_090775745.1

58. Phosphatidylglycerol phosphate phosphatase (periplasm, n-C16:1) (PGPP161pp), EC 3.1.3.27
   H2O + Phosphatidylglycerophosphate (dihexadec-9-enoyl, n-C16:1) => Phosphatidylglycerol (dihexadec-9-enoyl, n-C16:1) + Phosphate  (periplasm)

59. Phospholipase A1 (phosphatidylglycerol, n-C16:1) (periplasm) (PLIPA1G161pp)
   H2O + Phosphatidylglycerol (dihexadec-9-enoyl, n-C16:1) => 2-Acyl-sn-glycero-3-phosphoglycerol (n-C16:1) + H+ + Hexadecenoate (n-C16:1)  (periplasm)

60. Phospholipase A1 (phosphatidate, n-C12:0) (periplasm) (PLIPA1A120pp), EC 3.1.1.32
   H2O + 1,2-didodecanoyl-sn-glycerol 3-phosphate => 2-dodecanoyl-sn-glycerol 3-phosphate + Dodecanoate (n-C12:0)  (periplasm)

61. Phospholipase A1 (phosphatidate, n-C14:0) (periplasm) (PLIPA1A140pp), EC 3.1.1.32
   H2O + 1,2-ditetradecanoyl-sn-glycerol 3-phosphate => 2-tetradecanoyl-sn-glycerol 3-phosphate + Tetradecanoate (n-C14:0)  (periplasm)

62. Phospholipase A1 (phosphatidate, n-C16:0) (periplasm) (PLIPA1A160pp), EC 3.1.1.32
   H2O + 1,2-dihexadecanoyl-sn-glycerol 3-phosphate => 2-hexadecanoyl-sn-glycerol 3-phosphate + Hexadecanoate (n-C16:0)  (periplasm)

63. Phospholipase A1 (phosphatidate, n-C18:0) (periplasm) (PLIPA1A180pp), EC 3.1.1.32
   H2O + 1,2-dioctadecanoyl-sn-glycerol 3-phosphate => 2-octadecanoyl-sn-glycerol 3-phosphate + Octadecanoate (n-C18:0)  (periplasm)

64. Phospholipase A1 (phosphatidate, n-C18:1) (periplasm) (PLIPA1A181pp)
   H2O + 1,2-dioctadec-11-enoyl-sn-glycerol 3-phosphate => 2-octadec-11-enoyl-sn-glycerol 3-phosphate + Octadecenoate (n-C18:1)  (periplasm)

65. Phospholipase A1 (phosphatidylethanolamine, n-C12:0) (periplasm) (PLIPA1E120pp)
   H2O + Phosphatidylethanolamine (didodecanoyl, n-C12:0) => 2-Acyl-sn-glycero-3-phosphoethanolamine (n-C12:0) + Dodecanoate (n-C12:0) + H+  (periplasm)

66. Phospholipase A1 (phosphatidylethanolamine, n-C14:0) (periplasm) (PLIPA1E140pp)
   H2O + Phosphatidylethanolamine (ditetradecanoyl, n-C14:0) => 2-Acyl-sn-glycero-3-phosphoethanolamine (n-C14:0) + H+ + Tetradecanoate (n-C14:0)  (periplasm)

67. Phospholipase A1 (phosphatidylethanolamine, n-C14:1) (periplasm) (PLIPA1E141pp)
   H2O + Phosphatidylethanolamine (ditetradec-7-enoyl, n-C14:1) => 2-Acyl-sn-glycero-3-phosphoethanolamine (n-C14:1) + H+ + Tetradecenoate (n-C14:1)  (periplasm)

68. Phospholipase A1 (phosphatidylethanolamine, n-C16:1) (periplasm) (PLIPA1E161pp)
   H2O + Phosphatidylethanolamine (dihexadec-9enoyl, n-C16:1) => 2-Acyl-sn-glycero-3-phosphoethanolamine (n-C16:1) + H+ + Hexadecenoate (n-C16:1)  (periplasm)

69. Phospholipase A1 (phosphatidylethanolamine, n-C18:0) (periplasm) (PLIPA1E180pp), EC 3.1.1.32
   H2O + Phosphatidylethanolamine (dioctadecanoyl, n-C18:0) => 2-Acyl-sn-glycero-3-phosphoethanolamine (n-C18:0) + H+ + Octadecanoate (n-C18:0)  (periplasm)

70. Phospholipase A1 (phosphatidylethanolamine, n-C18:1) (periplasm) (PLIPA1E181pp)
   H2O + Phosphatidylethanolamine (dioctadec-11-enoyl, n-C18:1) => 2-Acyl-sn-glycero-3-phosphoethanolamine (n-C18:1) + H+ + Octadecenoate (n-C18:1)  (periplasm)

71. Phospholipase A2 (phosphatidylethanolamine, n-C16:0) (periplasm) (PLIPA2E160pp)
   H2O + Phosphatidylethanolamine (dihexadecanoyl, n-C16:0) => 1-Acyl-sn-glycero-3-phosphoethanolamine (n-C16:0) + H+ + Hexadecanoate (n-C16:0)  (periplasm)

72. Lysophospholipase L1 (2-acylglycerophosphoethanolamine, n-C16:0) (periplasm) (LPLIPAL1E160pp)
   1-Acyl-sn-glycero-3-phosphoethanolamine (n-C16:0) + H2O => Sn-Glycero-3-phosphoethanolamine + H+ + Hexadecanoate (n-C16:0)  (periplasm)

Genes: WP_090776068.1, WP_090775564.1, WP_090775568.1, WP_090774497.1, WP_090775569.1, WP_090774848.1, WP_090775745.1, WP_090775631.1